TRPC6: predicted functional interactions
Reactome functional interaction network. Organism: Homo sapiens.

- TRPC6 has a predicted functional interaction (classifier score) with ITPR3 (0.93), SRC (0.94), TRPC3 (0.96), TRPC7 (0.96).